L-kynurenine degradation in Jannaschia faecimaris

Class: Amino-acid degradation. Proteins placed by automatic annotation (unreviewed entries).

Sub-pathway: L-alanine and anthranilate from L-kynurenine
Step 1 of 1: kynureninase (EC 3.7.1.3). Genes: SAMN05444004_104251 (A0A1H3P5X3)
  L-kynurenine + H2O = anthranilate + L-alanine + H(+) [RHEA:16813]
  3-hydroxy-L-kynurenine + H2O = 3-hydroxyanthranilate + L-alanine + H(+) [RHEA:25143]
